MapMan bin: mitochondrial electron transport / ATP synthesis > NADH-DH (type II)
Species: Chlamydomonas reinhardtii
Database: MapMan bin assignment (MapMan 3, JGI v5.5)
Identifier: 9.2
Parent bin: mitochondrial electron transport / ATP synthesis
Child terms with annotated genes: mitochondrial electron transport / ATP synthesis > NADH-DH (type II) > mitochondrial;mitochondrial electron transport / ATP synthesis (1); mitochondrial electron transport / ATP synthesis > NADH-DH (type II) > external;mitochondrial electron transport / ATP synthesis (3); mitochondrial electron transport / ATP synthesis > NADH-DH (type II) > external (2)

mitochondrial electron transport / ATP synthesis > NADH-DH (type II) > mitochondrial;mitochondrial electron transport / ATP synthesis (1):
- CHLRE_16g671000v5 (uncharacterized protein)

mitochondrial electron transport / ATP synthesis > NADH-DH (type II) > external;mitochondrial electron transport / ATP synthesis (3):
CHLRE_05g232200v5, CHLRE_16g691552v5, CHLRE_19g750547v5

mitochondrial electron transport / ATP synthesis > NADH-DH (type II) > external (2):
- CHLRE_12g555803v5 (uncharacterized protein)
- CHLRE_12g556228v5 (uncharacterized protein)
